Organism: Micromonas pusilla CCMP1545
Source: MpusillaCyc enzyme list, placed on PMN pathways by enzyme name (computationally predicted pathway/genome database)

Reactions in order:
1. UDP-α-D-glucose + sulfite + H+ => UDP-α-D-sulfoquinovopyranose + H2O (EC 3.13.1.1)
   enzyme: UDP-sulfoquinovose synthase, encoded by MICPUC2.GENEWISE1.C_10910
2. UDP-α-D-sulfoquinovopyranose + a 1,2-diacyl-sn-glycerol => a 1,2-diacyl-3-(6-sulfo-α-D-quinovosyl)-sn-glycerol + UDP + H+ (EC 2.4.1)
   enzyme: sulfoquinovosyldiacylglycerol synthase, encoded by MICPUC2.EUGENE.0000040085, MICPUC2.GENEWISE1PLUS.C_160221

Genes (3): MICPUC2.GENEWISE1.C_10910, MICPUC2.EUGENE.0000040085, MICPUC2.GENEWISE1PLUS.C_160221

Pathway name: sulfoquinovosyl diacylglycerol biosynthesis

Identifier: PWYQT-4427
Synonyms: SQDG biosynthesis
Pathway class: Fatty Acid and Lipid Biosynthesis
Evidence in the reference record: computational

Summary (from the reference record of this pathway):
Photosynthetic membranes, such as plant chloroplast membranes, need a certain amount of anionic lipids for their proper function. These anionic lipids can be either provided as phospholipids (i.e. phosphatidylglycerol) or sulfolipids (i.e. sulfoquinovosyldiacylglycerol or SQDG). SQDG is also classified as a glycolipid. However the characteristic structure of SQDG is the unique head group constituent sulfoquinovose, which is a derivative of glucose where 6-hydroxy is replaced by sulfonate. The synthesis of SQDG is not crucial under normal growth condition. It only becomes important when phosphate is limited[PMID 9465123]. Under such conditions, the increase of SQDG levels compensates the decrease of phospholipids and ensures a constant proportion of anionic lipids in chloroplast membranes [PMID 14675442].
